L-lysine degradation via saccharopine pathway in Vibrio nigripulchritudo

Class: Amino-acid degradation. Proteins placed by automatic annotation (unreviewed entries).

Sub-pathway: glutaryl-CoA from L-lysine
Step 6 of 6: dihydrolipoyllysine-residue succinyltransferase (EC 2.3.1.61). Genes: sucB (VIBNI_A2562, U4K052)
  N(6)-[(R)-dihydrolipoyl]-L-lysyl-[protein] + succinyl-CoA = N(6)-[(R)-S(8)-succinyldihydrolipoyl]-L-lysyl-[protein] + CoA [RHEA:15213]
